A pathway in Equus caballus.

Steps of the pathway:
- (Receptor Tyrosine Kinases, G Protein-coupled Receptors, HRAS, NRAS, KRAS) -> PIK3CA:PIK3CB:PIK3R1:PIK3R2:PIK3R3:PIK3CG complex (dashed line)
- PI3K inhibitors -| PIK3CA:PIK3CB:PIK3R1:PIK3R2:PIK3R3:PIK3CG complex
- PDK1 -> AKT1
- AKT1 -> (FOXO3, FOXO1, BAD, CDKN1B, GSK3B, FOXO4)
- AKT1 -| TSC2
- AKT1 -> NOS3
- TSC2 -| RHEB
- RHEB -> mTORC1 (MLST8:RPTOR:MTOR complex)
- mTORC1 (MLST8:RPTOR:MTOR complex) -> RB1CC1:ULK1:ATG13 complex
- mTORC1 (MLST8:RPTOR:MTOR complex) -> TFEB
- mTORC1 (MLST8:RPTOR:MTOR complex) -> GSK3B
- mTORC1 (MLST8:RPTOR:MTOR complex) -> GRB10
- mTORC1 (MLST8:RPTOR:MTOR complex) -| EIF4EBP1
- AKT inhibitors -| AKT1
- ATP site mTOR inhibitors -| mTORC2 (MLST8:MTOR:RICTOR:MAPKAP1 complex)
- ATP site mTOR inhibitors -| mTORC1
- mTORC2 (MLST8:MTOR:RICTOR:MAPKAP1 complex) -> AKT1
- Allosteric mTOR inhibitors -| mTORC1 (dashed line)
- PIP2 -> PIP3 (catalysed by PIK3CA:PIK3CB:PIK3R1:PIK3R2:PIK3R3:PIK3CG complex)
- PIP3 -> PIP2 (catalysed by PTEN)
- PIP3 -> AKT1

Gene products (32): TSC2, MLST8, NOS3, GRB10, RPTOR, FOXO3, AKT1, TFEB, FOXO1, RB1CC1, PTEN, BAD, ULK1, PDK1, EIF4EBP1, MTOR, CDKN1B, GSK3B, ATG13, RHEB, RICTOR, FOXO4, PIK3CA, PIK3CB, PIK3R1, PIK3R2, PIK3R3, PIK3CG, HRAS, NRAS, KRAS, MAPKAP1

Small molecules: PIP3, PIP2

This is the pathway: PI3K-AKT-mTOR signaling and therapeutic opportunities in prostate cancer
Organism: Equus caballus. WikiPathways WP3844.
This pathway was inferred from Homo sapiens pathway WP3844.gpml (WP3844_r137124) with a 89.0% conversion rate.
Classified as: signaling pathway; prostate cancer; disease pathway; phosphatidylinositol 3-kinase signaling pathway; phosphatidylinositol 3-kinase-Akt signaling pathway; cancer pathway

This pathway is based on figure 1 from Merritt et al. (See Bibliography). The PI3K-AKT-mTOR signaling pathway has been shown to have a significant correlation with the development of castration-resistant prostate cancer. The signaling pathway regulates many cellular processes such as protein synthesis, proliferation, survival, metabolism, and differentiation, all factors that would increase a cancerous cell's ability to survive. Scientists have explored the use of various inhibitors for different parts of the signaling pathway, and have been faced with varying success. 


Proteins on this pathway have targeted assays available via the CPTAC Assay Portal.

References:
- Merritt P Edlind et al. (2014) PI3K-AKT-mTOR singaling in prostate cancer progression and androgen deprivation therapy resistance NIH. PMID 24759575